Organism: Staphylococcus aureus subsp. aureus USA300. Proteins placed by automatic annotation (unreviewed entries).

Sub-pathway: L-cysteine from L-serine
Step 1 of 2: serine O-acetyltransferase (EC 2.3.1.30). Genes: cysE (SAUSA300_0514, A0A0H2XK24)
  L-serine + acetyl-CoA = O-acetyl-L-serine + CoA [RHEA:24560]
Step 2 of 2: cysteine synthase (EC 2.5.1.47). Genes: cysK (SAUSA300_0491, A0A0H2XFQ3)
  O-acetyl-L-serine + hydrogen sulfide = L-cysteine + acetate [RHEA:14829]

Pathway: L-cysteine biosynthesis (amino-acid biosynthesis) in Staphylococcus aureus subsp. aureus USA300.
